Oxidative phosphorylation in Synechococcus elongatus PCC 7942 = FACHB-805

Class: Energy metabolism. Proteins placed by automatic annotation (unreviewed entries).

Member: cytochrome-c oxidase (EC 7.1.1.9). Genes: Synpcc7942_2603 (Q31JY6)
  4 Fe(II)-[cytochrome c] + O2 + 8 H(+)(in) = 4 Fe(III)-[cytochrome c] + 2 H2O + 4 H(+)(out) [RHEA:11436]
